Pathway: Quorum sensing - Streptomyces xiamenensis
KEGG pathway sxi02024
Organism: Streptomyces xiamenensis (Prokaryotes > Bacteria > Actinomycetota > Streptomyces)
The steps and any description are KEGG's general ones. This genome's genes are matched to them by orthology.
Class: Cellular Processes > Cellular community - prokaryotes

[Genes]
* SXIM_09680: anthranilate synthase component I [K01657; EC 4.1.3.27]
* SXIM_24640: Anthranilate synthase, aminase component [K01657; EC 4.1.3.27]
* SXIM_24650: Anthranilate synthase, amidotransferase component [K01658; EC 4.1.3.27]
* SXIM_10570: Phospho-2-dehydro-3-deoxyheptonate aldolase [K01626; EC 2.5.1.54]
* SXIM_24630: 2-keto-3-deoxy-D-arabino-heptulosonate-7-phosphate synthase II [K01626; EC 2.5.1.54]
* SXIM_10580: anthranilate synthase [K13063; EC 2.6.1.86]
* SXIM_45980: two-component system response regulator [K07667]
* SXIM_28140: glutamate decarboxylase [K01580; EC 4.1.1.15]
* SXIM_49890: ABC transporter substrate binding protein [K02055]
* SXIM_02570: spermidine/putrescine-binding periplasmic protein [K02055]
* SXIM_49870: ABC transporter, permease protein [K02053]
* SXIM_02600: ABC-type spermidine/putrescine transport system, permease component II [K02053]
* SXIM_49860: spermidine/putrescine ABC transporter, permease protein [K02054]
* SXIM_02590: polyamine ABC transporter permease [K02054]
* SXIM_49880: ABC transporter [K02052]
* SXIM_02580: ABC transporter-like protein [K02052]
* SXIM_09340: Extracellular ligand-binding receptor [K01999]
* SXIM_09330: branched-chain amino acid ABC transporter permease [K01997]
* SXIM_09320: ABC transporter permease [K01998]
* SXIM_09310: branched-chain amino acid ABC transporter [K01995]
* SXIM_09300: ABC transporter related [K01996]
* SXIM_08540: secreted pectate lyase [K01728; EC 4.2.2.2]
* SXIM_53240: pectate lyase [K01728; EC 4.2.2.2]
* SXIM_28100: pectate lyase [K01728; EC 4.2.2.2]
* SXIM_11950: ribosomal protein L18 [K01728; EC 4.2.2.2]
* SXIM_51970: nematocidal protein AidA [K20275]
* SXIM_25600: hypothetical protein [K20276]
* SXIM_30460: NAD-dependent aldehyde dehydrogenase [K01897; EC 6.2.1.3]
* SXIM_15010: AMP-binding enzyme [K01897; EC 6.2.1.3]
* SXIM_22170: acyl-CoA synthetase [K01897; EC 6.2.1.3]
* SXIM_48740: long-chain-fatty-acid-CoA ligase [K01897; EC 6.2.1.3]
* SXIM_24580: transcriptional regulator, Crp/Fnr family protein [K10914]
* SXIM_53750: transcriptional regulator, Crp/Fnr family [K10914]
* SXIM_49310: secreted beta-mannosidase [K01218; EC 3.2.1.78]
* SXIM_03190: riboflavin biosynthesis protein RibD [K11752; EC 3.5.4.26, 1.1.1.193]
* SXIM_36880: peptide ABC transporter substrate-binding protein [K15580]
* SXIM_36930: peptide transport system peptide-binding protein [K15580]
* SXIM_36890: dipeptide transport system permease protein DppB [K15581]
* SXIM_36940: ABC transporter permease [K15581]
* SXIM_36900: peptide abc transporter permease [K15582]
* SXIM_36950: Oligopeptide transport system permease protein OppC [K15582]
* SXIM_36910: peptide abc transporter atp-binding protein [K15583]
* SXIM_36960: Oligopeptide transport ATP-binding protein OppD [K15583]
* SXIM_36920: peptide ABC transporter ATP-binding protein [K10823]
* SXIM_36970: nickel import ATP-binding protein NikE [K10823]
* SXIM_49740: solute-binding lipoprotein [K02035]
* SXIM_41620: extracellular solute-binding protein family 5 [K02035]
* SXIM_50950: extracellular solute-binding protein family 5 [K02035]
* SXIM_34160: oligopeptide binding protein [K02035]
* SXIM_01730: ABC transporter substrate-binding protein [K02035]
* SXIM_37100: ABC transporter [K02035]
* SXIM_47650: 4-phytase [K02035]
* SXIM_15860: extracellular solute-binding protein family 5 [K02035]
* SXIM_42570: peptide ABC transporter substrate-binding protein [K02035]
* SXIM_36860: lipoprotein [K02035]
* SXIM_02290: solute-binding lipoprotein [K02035]
* SXIM_49750: transport system permease [K02033]
* SXIM_41630: binding-protein-dependent transport systems inner membrane component [K02033]
* SXIM_50960: binding-protein-dependent transport systems inner membrane component [K02033]
* SXIM_01720: abc transporter permease [K02033]
* SXIM_37090: ABC transporter permease [K02033]
* SXIM_47670: binding-protein-dependent transport systems inner membrane component [K02033]
* SXIM_15840: binding-protein-dependent transport systems inner membrane component [K02033]
* SXIM_42580: peptide ABC transporter permease [K02033]
* SXIM_02270: abc transporter permease [K02033]
* SXIM_41640: peptide abc transporter permease [K02034]
* SXIM_01710: ABC transporter permease [K02034]
* SXIM_37110: ABC-type transporter, integral membrane subunit [K02034]
* SXIM_47660: binding-protein-dependent transport systems inner membrane component [K02034]
* SXIM_15830: ABC transporter [K02034]
* SXIM_42590: ABC transporter permease [K02034]
* SXIM_50970: peptide ABC transporter ATPase [K02031]
* SXIM_41650: oligopeptide/dipeptide ABC transporter, ATPase subunit [K02031]
* SXIM_47680: ABC transporter related [K02031]
* SXIM_15820: abc transporter atp-binding protein [K02031]
* SXIM_42600: oligopeptide/dipeptide ABC transporter ATPase [K02031]
* SXIM_01700: abc transporter atp-binding protein [K02031]
* SXIM_37080: BldKD peptide ABC transporter [K02031]
* SXIM_01690: ABC-type dipeptide/oligopeptide/nickel transport system, ATPase component [K02032]
* SXIM_37070: ABC transporter ATP-binding protein [K02032]
* SXIM_42610: dipeptide ABC transporter ATP-binding protein [K02032]
* SXIM_28680: ABC transporter [K02032]
* SXIM_41660: oligopeptide/dipeptide ABC transporter, ATPase subunit [K02032]
* SXIM_26800: membrane protein insertase, YidC/Oxa1 family [K03217]
* SXIM_21180: preprotein translocase, SecE subunit [K03073]
* SXIM_08970: Preprotein translocase subunit SecG [K03075]
* SXIM_20670: preprotein translocase subunit SecY [K03076]
* SXIM_03720: preprotein translocase, YajC subunit [K03210]
* SXIM_17920: preprotein translocase subunit SecA [K03070; EC 7.4.2.8]
* SXIM_43980: signal recognition particle [K03110]
* SXIM_44040: signal recognition particle protein [K03106; EC 3.6.5.4]
* SXIM_01800: lantibiotic dehydratase domain-containing protein [K20483; EC 3.13.2.4]
* SXIM_36750: C terminus superfamily lantibiotic dehydratase [K20483; EC 3.13.2.4]
* SXIM_36760: lanthionine synthetase c-like protein [K20484; EC 3.13.2.4]
* SXIM_01810: lanthionine synthetase C family protein [K20484; EC 3.13.2.4]
